Pathway: Biosynthesis of various plant secondary metabolites - Geomonas subterranea
KEGG pathway gsub00999
Organism: Geomonas subterranea (Prokaryotes > Bacteria > Thermodesulfobacteriota > Geomonas)
The steps and any description are KEGG's general ones. This genome's genes are matched to them by orthology.
Class: Metabolism > Biosynthesis of other secondary metabolites

Reactions
* L-Methionine => S-Adenosyl-L-methionine. Orthophosphate + Diphosphate + S-Adenosyl-L-methionine <=> ATP + L-Methionine + H2O (R00177, EC 2.5.1.6). Catalysed by S-adenosylmethionine synthetase: metK (KP001_01125), metK (KP001_02105), KP001_11285.
* 3-Dehydroshikimate => 3,5-Dehydroshikimate. 3-Dehydroshikimate + NADP+ <=> 3,5-Dehydroshikimate + NADPH + H+ (R12885, EC 1.1.1.25). Catalysed by shikimate dehydrogenase: KP001_07475.
